pyrimidine nucleobases salvage I

Organism: Humulus lupulus
Source: HopCyc enzyme list, placed on PMN pathways by enzyme name (computationally predicted pathway/genome database)

Steps:
1. 5-phospho-α-D-ribose 1-diphosphate + uracil => diphosphate + UMP (EC 2.4.2.9; URACIL-PRIBOSYLTRANS-RXN)
   enzyme: uracil phosphoribosyltransferase, encoded by 002642F.G9, 000902F.G19, 000817F.G3, 000061F.G68, 000710F.G19, 000897F.G17, 000822F.G4, 001565F.G4, 000710F.G20, 002214F.G5, 001473F.G5, 008688F.G3, 000739F.G33, 003789F.G6, 003095F.G9, 000623F.G26, 005758F.G11, 005297F.G9, 002131F.G10, 004694F.G8, 000618F.G6, 002898F.G7, 000673F.G30, 000160F.G33, 002312F.G2, 001306F.G2, 000702F.G18, 002918F.G4, 001325F.G19, 001394F.G25, 000134F.G7, 003745F.G11, 001664F.G22, 003231F.G13, 009849F.G1, 001191F.G4, 001655F.G7, 001186F.G22, 001081F.G4, 000432F.G23, 001583F.G5, 000232F.G46, 001004F.G13

Genes (43): 002642F.G9, 000902F.G19, 000817F.G3, 000061F.G68, 000710F.G19, 000897F.G17, 000822F.G4, 001565F.G4, 000710F.G20, 002214F.G5, 001473F.G5, 008688F.G3, 000739F.G33, 003789F.G6, 003095F.G9, 000623F.G26, 005758F.G11, 005297F.G9, 002131F.G10, 004694F.G8, 000618F.G6, 002898F.G7, 000673F.G30, 000160F.G33, 002312F.G2, 001306F.G2, 000702F.G18, 002918F.G4, 001325F.G19, 001394F.G25, 000134F.G7, 003745F.G11, 001664F.G22, 003231F.G13, 009849F.G1, 001191F.G4, 001655F.G7, 001186F.G22, 001081F.G4, 000432F.G23, 001583F.G5, 000232F.G46, 001004F.G13

Identifier: PWY-7183
Synonyms: uracil salvage
Pathway class: Pyrimidine Nucleotide Salvage
Part of: superpathway of pyrimidine ribonucleosides salvage; superpathway of pyrimidine nucleobases salvage
Linked pathways: UMP -> UTP and CTP de novo biosynthesis
Evidence in the reference record: experimental

Summary (from the reference record of this pathway):
General Background The essential ribonucleoside triphosphates (UTP and CTP) can be synthesized either de novo (see superpathway of pyrimidine ribonucleotides de novo biosynthesis) or by utilizing free pyrimidine bases (uracil and cytosine) or their nucleosides (uridine and cytidine) by importing them from the environment. Both free bases and nucleosides can be imported into the cell by specialized transporters [PMID 8982282, 22616996, 22857534]. On the other hand, nucleotides (which are phosphorylated) can not be imported due to their negative charge, and thus can not be salvaged from the environment. Salvage is very important for many types of organisms and cells. Studies with the plant Arabidopsis thaliana showed that uracil salvage is necessary for early development [PMID 19563437] and that uridine salvage plays a crucial role in photoassimilate allocation and partioning [PMID 21828290]. The inability to salvage uracil caused a light-dependent dramatic pale-green to albino phenotype, dwarfism and the inability to produce viable progeny in loss-of-function mutants [PMID 19563437]. In mammals it is generally accepted that only the liver and kidney maintain de novo pyrimidine and purine synthesis, and supply other tissues and organs, including the brain, with pyrimidine nucleosides (mainly uridine) and purine nucleosides and bases for nucleotide synthesis [PMID 11782482, 15772079, 16769123]. Any of the pyrimidine bases and pyrimidine nucleosides can in theory serve as a total source of pyrimidine for ribonucleoside triphosphates biosynthesis (and subsequently for deoxyribonucleoside triphosphates synthesis). It is well documented that yeast prefer to salvage nucleobases, while animals prefer the salvage of nucleosides. About This Pathway The key enzyme in the salvage of the pyrimidine nucleobase uracil is uracil phosphoribosyltransferase (UPRT) (EC 2.4.2.9), which transfers a phosphoribosyl group from 5-phospho-α-D-ribose 1-diphosphate (PRPP) to uracil, generating UMP in a single step. The enzyme is found in archaea, bacteria, lower eukaryotes and plants [PMID 16660311, 216696, 2189783, 8856065, 11773618, 14658380]. This pathway was shown to be the major route for uracil salvage in potato tubers [PMID 12244448]. Mammals lack the enzyme, and thereby are unable to perform the one-step salvage of uracil [PMID 15685165] and are limited to recycling pyrimidine nucleosides via uridine kinases (see pyrimidine ribonucleosides salvage I). Some archaea, bacteria and lower eukaryotes that possess the enzyme cytosine deaminase (EC 3.5.4.1) are also able to salvage exogenously supplied cytosine by converting it to uracil (see pyrimidine nucleobases salvage II).
